One subsystem of phaeogem Hapterophycus canaliculatus MALE, a genome-scale metabolic model of Hapterophycus canaliculatus: 3 reactions and 66 genes.

1. Carbonic acid hydro-lyase
   hydrogencarbonate + H+ ⇌ CO2 + H2O  (cytosol)
   Genes: (H_canaliculatus_M_contigs12920_1_1 and H_canaliculatus_M_contigs18333_2_1 and H_canaliculatus_M_contigs16439_1_1) or (H_canaliculatus_M_contigs2526_1_1) or (H_canaliculatus_M_contigs40439_1_1) or (H_canaliculatus_M_contigs6124_1_2) or (H_canaliculatus_M_contigs35473_1_1) or (H_canaliculatus_M_contigs5138_1_1) or (H_canaliculatus_M_contigs33851_1_1) or (H_canaliculatus_M_contigs12920_1_1 and H_canaliculatus_M_contigs35473_1_1 and H_canaliculatus_M_contigs16439_1_1 and H_canaliculatus_M_contigs18333_2_1) or (H_canaliculatus_M_contigs12920_1_1 and H_canaliculatus_M_contigs16439_1_1) or (H_canaliculatus_M_contigs33851_1_1 and H_canaliculatus_M_contigs2526_1_1) or (H_canaliculatus_M_contigs16439_1_1) or (H_canaliculatus_M_contigs12920_1_1) or (H_canaliculatus_M_contigs45981_1_1)

2. biotin carboxylase
   hydrogencarbonate + a [biotin carboxyl-carrier-protein dimer]-N6-biotinyl-L-lysine + ATP → phosphate + a [carboxyl-carrier protein dimer]-N6-carboxybiotinyl-L-lysine + ADP + H+  (cytosol)
   Genes: (H_canaliculatus_M_contigs20098_1_2 and H_canaliculatus_M_contigs61610_1_1) or (H_canaliculatus_M_contigs543_1_1) or (H_canaliculatus_M_contigs11588_1_3) or (H_canaliculatus_M_contigs21164_1_2) or (H_canaliculatus_M_contigs40185_1_1) or (H_canaliculatus_M_contigs24832_1_1) or (H_canaliculatus_M_contigs22836_1_2) or (H_canaliculatus_M_contigs20823_1_2 and H_canaliculatus_M_contigs49015_1_1 and H_canaliculatus_M_contigs4212_2_1) or (H_canaliculatus_M_contigs49015_1_1) or (H_canaliculatus_M_contigs40462_1_1) or (H_canaliculatus_M_contigs61610_1_1) or (H_canaliculatus_M_contigs15697_1_2) or (H_canaliculatus_M_contigs3542_1_1) or (H_canaliculatus_M_contigs56274_1_1 and H_canaliculatus_M_contigs22836_1_2 and H_canaliculatus_M_contigs66720_1_1 and H_canaliculatus_M_contigs40462_1_1) or (H_canaliculatus_M_contigs20823_1_2) or (H_canaliculatus_M_contigs55391_1_1) or (H_canaliculatus_M_contigs66720_1_1) or (H_canaliculatus_M_contigs4212_2_1) or (H_canaliculatus_M_contigs30041_1_1) or (H_canaliculatus_M_contigs70093_1_1) or (H_canaliculatus_M_contigs56274_1_1) or (H_canaliculatus_M_contigs31742_1_1) or (H_canaliculatus_M_contigs61839_1_1) or (H_canaliculatus_M_contigs11784_1_1) or (H_canaliculatus_M_contigs30483_1_1) or (H_canaliculatus_M_contigs40185_1_1 and H_canaliculatus_M_contigs3542_1_1) or (H_canaliculatus_M_contigs44921_1_1 and H_canaliculatus_M_contigs20098_1_2 and H_canaliculatus_M_contigs61610_1_1) or (H_canaliculatus_M_contigs35225_1_1) or (H_canaliculatus_M_contigs21888_1_1) or (H_canaliculatus_M_contigs70762_1_1) or (H_canaliculatus_M_contigs24468_2_1) or (H_canaliculatus_M_contigs14238_1_2) or (H_canaliculatus_M_contigs57033_1_1) or (H_canaliculatus_M_contigs44921_1_1) or (H_canaliculatus_M_contigs36098_1_1) or (H_canaliculatus_M_contigs20098_1_2) or (H_canaliculatus_M_contigs49015_1_1 and H_canaliculatus_M_contigs4212_2_1) or (H_canaliculatus_M_contigs56274_1_1 and H_canaliculatus_M_contigs40462_1_1) or (H_canaliculatus_M_contigs30483_1_1 and H_canaliculatus_M_contigs57033_1_1 and H_canaliculatus_M_contigs71776_1_1) or (H_canaliculatus_M_contigs38206_1_1) or (H_canaliculatus_M_contigs11588_1_3 and H_canaliculatus_M_contigs15697_1_2) or (H_canaliculatus_M_contigs21888_1_1 and H_canaliculatus_M_contigs44921_1_1 and H_canaliculatus_M_contigs61610_1_1 and H_canaliculatus_M_contigs20098_1_2 and H_canaliculatus_M_contigs14238_1_2) or (H_canaliculatus_M_contigs21736_1_1 and H_canaliculatus_M_contigs38897_1_1 and H_canaliculatus_M_contigs51949_1_1) or (H_canaliculatus_M_contigs33032_1_1 and H_canaliculatus_M_contigs38192_1_1 and H_canaliculatus_M_contigs48212_1_1 and H_canaliculatus_M_contigs16180_1_1 and H_canaliculatus_M_contigs39394_1_1) or (H_canaliculatus_M_contigs24832_1_1 and H_canaliculatus_M_contigs11784_1_1 and H_canaliculatus_M_contigs61839_1_1 and H_canaliculatus_M_contigs14238_1_2 and H_canaliculatus_M_contigs51712_1_1 and H_canaliculatus_M_contigs30041_1_1 and H_canaliculatus_M_contigs57033_1_1 and H_canaliculatus_M_contigs30483_1_1 and H_canaliculatus_M_contigs71776_1_1 and H_canaliculatus_M_contigs70762_1_1 and H_canaliculatus_M_contigs21164_1_2 and H_canaliculatus_M_contigs55391_1_1 and H_canaliculatus_M_contigs61610_1_1 and H_canaliculatus_M_contigs20098_1_2 and H_canaliculatus_M_contigs11588_1_3 and H_canaliculatus_M_contigs36098_1_1 and H_canaliculatus_M_contigs15697_1_2 and H_canaliculatus_M_contigs21888_1_1 and H_canaliculatus_M_contigs44921_1_1) or (H_canaliculatus_M_contigs22836_1_2 and H_canaliculatus_M_contigs56274_1_1 and H_canaliculatus_M_contigs31742_1_1 and H_canaliculatus_M_contigs66720_1_1 and H_canaliculatus_M_contigs40462_1_1) or (H_canaliculatus_M_contigs40046_1_1)

3. RXN0-5055
   acetyl-CoA + a [carboxyl-carrier protein dimer]-N6-carboxybiotinyl-L-lysine → malonyl-CoA + a [biotin carboxyl-carrier-protein dimer]-N6-biotinyl-L-lysine  (cytosol)
   Genes: (H_canaliculatus_M_contigs56274_1_1 and H_canaliculatus_M_contigs40462_1_1) or (H_canaliculatus_M_contigs61610_1_1) or (H_canaliculatus_M_contigs30483_1_1 and H_canaliculatus_M_contigs57033_1_1 and H_canaliculatus_M_contigs71776_1_1) or (H_canaliculatus_M_contigs22836_1_2) or (H_canaliculatus_M_contigs15697_1_2) or (H_canaliculatus_M_contigs24468_2_1) or (H_canaliculatus_M_contigs22475_2_2) or (H_canaliculatus_M_contigs49015_1_1) or (H_canaliculatus_M_contigs55391_1_1) or (H_canaliculatus_M_contigs66720_1_1) or (H_canaliculatus_M_contigs543_1_1) or (H_canaliculatus_M_contigs1142_1_1) or (H_canaliculatus_M_contigs61839_1_1) or (H_canaliculatus_M_contigs35225_1_1) or (H_canaliculatus_M_contigs30041_1_1) or (H_canaliculatus_M_contigs4212_2_1) or (H_canaliculatus_M_contigs19577_1_1) or (H_canaliculatus_M_contigs21888_1_1) or (H_canaliculatus_M_contigs11784_1_1) or (H_canaliculatus_M_contigs70762_1_1) or (H_canaliculatus_M_contigs42479_1_1 and H_canaliculatus_M_contigs53428_1_2) or (H_canaliculatus_M_contigs20823_1_2 and H_canaliculatus_M_contigs49015_1_1 and H_canaliculatus_M_contigs4212_2_1) or (H_canaliculatus_M_contigs1_1_1) or (H_canaliculatus_M_contigs11588_1_3 and H_canaliculatus_M_contigs15697_1_2) or (H_canaliculatus_M_contigs55174_1_1) or (H_canaliculatus_M_contigs21888_1_1 and H_canaliculatus_M_contigs44921_1_1 and H_canaliculatus_M_contigs61610_1_1 and H_canaliculatus_M_contigs20098_1_2 and H_canaliculatus_M_contigs14238_1_2) or (H_canaliculatus_M_contigs56274_1_1 and H_canaliculatus_M_contigs22836_1_2 and H_canaliculatus_M_contigs66720_1_1 and H_canaliculatus_M_contigs40462_1_1) or (H_canaliculatus_M_contigs48212_1_1 and H_canaliculatus_M_contigs16180_1_1 and H_canaliculatus_M_contigs33032_1_1) or (H_canaliculatus_M_contigs11588_1_3) or (H_canaliculatus_M_contigs10421_1_1) or (H_canaliculatus_M_contigs19577_1_1 and H_canaliculatus_M_contigs42479_1_1 and H_canaliculatus_M_contigs53428_1_2) or (H_canaliculatus_M_contigs20823_1_2) or (H_canaliculatus_M_contigs53428_1_2) or (H_canaliculatus_M_contigs14238_1_2) or (H_canaliculatus_M_contigs24832_1_1) or (H_canaliculatus_M_contigs57033_1_1) or (H_canaliculatus_M_contigs40462_1_1) or (H_canaliculatus_M_contigs20098_1_2 and H_canaliculatus_M_contigs61610_1_1) or (H_canaliculatus_M_contigs21164_1_2) or (H_canaliculatus_M_contigs56274_1_1) or (H_canaliculatus_M_contigs31742_1_1) or (H_canaliculatus_M_contigs30483_1_1) or (H_canaliculatus_M_contigs42479_1_1) or (H_canaliculatus_M_contigs44921_1_1 and H_canaliculatus_M_contigs20098_1_2 and H_canaliculatus_M_contigs61610_1_1) or (H_canaliculatus_M_contigs14821_1_3) or (H_canaliculatus_M_contigs36098_1_1) or (H_canaliculatus_M_contigs20098_1_2) or (H_canaliculatus_M_contigs49015_1_1 and H_canaliculatus_M_contigs4212_2_1) or (H_canaliculatus_M_contigs3971_1_1) or (H_canaliculatus_M_contigs46828_1_1 and H_canaliculatus_M_contigs18520_1_1) or (H_canaliculatus_M_contigs53369_1_1) or (H_canaliculatus_M_contigs1142_1_1 and H_canaliculatus_M_contigs22475_2_2) or (H_canaliculatus_M_contigs24832_1_1 and H_canaliculatus_M_contigs11784_1_1 and H_canaliculatus_M_contigs61839_1_1 and H_canaliculatus_M_contigs14238_1_2 and H_canaliculatus_M_contigs51712_1_1 and H_canaliculatus_M_contigs30041_1_1 and H_canaliculatus_M_contigs57033_1_1 and H_canaliculatus_M_contigs30483_1_1 and H_canaliculatus_M_contigs71776_1_1 and H_canaliculatus_M_contigs70762_1_1 and H_canaliculatus_M_contigs21164_1_2 and H_canaliculatus_M_contigs55391_1_1 and H_canaliculatus_M_contigs61610_1_1 and H_canaliculatus_M_contigs20098_1_2 and H_canaliculatus_M_contigs11588_1_3 and H_canaliculatus_M_contigs36098_1_1 and H_canaliculatus_M_contigs15697_1_2 and H_canaliculatus_M_contigs21888_1_1 and H_canaliculatus_M_contigs44921_1_1) or (H_canaliculatus_M_contigs22836_1_2 and H_canaliculatus_M_contigs56274_1_1 and H_canaliculatus_M_contigs31742_1_1 and H_canaliculatus_M_contigs66720_1_1 and H_canaliculatus_M_contigs40462_1_1) or (H_canaliculatus_M_contigs44921_1_1)

Genes: H_canaliculatus_M_contigs20098_1_2, H_canaliculatus_M_contigs61610_1_1, H_canaliculatus_M_contigs543_1_1, H_canaliculatus_M_contigs11588_1_3, H_canaliculatus_M_contigs21164_1_2, H_canaliculatus_M_contigs40185_1_1, H_canaliculatus_M_contigs24832_1_1, H_canaliculatus_M_contigs22836_1_2, H_canaliculatus_M_contigs20823_1_2, H_canaliculatus_M_contigs49015_1_1, H_canaliculatus_M_contigs4212_2_1, H_canaliculatus_M_contigs40462_1_1, H_canaliculatus_M_contigs15697_1_2, H_canaliculatus_M_contigs3542_1_1, H_canaliculatus_M_contigs56274_1_1, H_canaliculatus_M_contigs66720_1_1, H_canaliculatus_M_contigs55391_1_1, H_canaliculatus_M_contigs30041_1_1, H_canaliculatus_M_contigs70093_1_1, H_canaliculatus_M_contigs31742_1_1, H_canaliculatus_M_contigs61839_1_1, H_canaliculatus_M_contigs11784_1_1, H_canaliculatus_M_contigs30483_1_1, H_canaliculatus_M_contigs44921_1_1, H_canaliculatus_M_contigs35225_1_1, H_canaliculatus_M_contigs21888_1_1, H_canaliculatus_M_contigs70762_1_1, H_canaliculatus_M_contigs24468_2_1, H_canaliculatus_M_contigs14238_1_2, H_canaliculatus_M_contigs57033_1_1, H_canaliculatus_M_contigs36098_1_1, H_canaliculatus_M_contigs71776_1_1, H_canaliculatus_M_contigs38206_1_1, H_canaliculatus_M_contigs21736_1_1, H_canaliculatus_M_contigs38897_1_1, H_canaliculatus_M_contigs51949_1_1, H_canaliculatus_M_contigs33032_1_1, H_canaliculatus_M_contigs38192_1_1, H_canaliculatus_M_contigs48212_1_1, H_canaliculatus_M_contigs16180_1_1, H_canaliculatus_M_contigs39394_1_1, H_canaliculatus_M_contigs51712_1_1, H_canaliculatus_M_contigs40046_1_1, H_canaliculatus_M_contigs22475_2_2, H_canaliculatus_M_contigs1142_1_1, H_canaliculatus_M_contigs19577_1_1, H_canaliculatus_M_contigs42479_1_1, H_canaliculatus_M_contigs53428_1_2, H_canaliculatus_M_contigs1_1_1, H_canaliculatus_M_contigs55174_1_1, H_canaliculatus_M_contigs10421_1_1, H_canaliculatus_M_contigs14821_1_3, H_canaliculatus_M_contigs3971_1_1, H_canaliculatus_M_contigs46828_1_1, H_canaliculatus_M_contigs18520_1_1, H_canaliculatus_M_contigs53369_1_1, H_canaliculatus_M_contigs12920_1_1, H_canaliculatus_M_contigs18333_2_1, H_canaliculatus_M_contigs16439_1_1, H_canaliculatus_M_contigs2526_1_1, H_canaliculatus_M_contigs40439_1_1, H_canaliculatus_M_contigs6124_1_2, H_canaliculatus_M_contigs35473_1_1, H_canaliculatus_M_contigs5138_1_1, H_canaliculatus_M_contigs33851_1_1, H_canaliculatus_M_contigs45981_1_1

Subsystem: glyoxylate assimilation